Pathway: Caprolactam degradation - Stutzerimonas stutzeri CCUG 29243
KEGG pathway psc00930
Organism: Stutzerimonas stutzeri CCUG 29243 (Prokaryotes > Bacteria > other Gammaproteobacteria > Stutzerimonas)
Projected from a reference pathway through KEGG orthologs, so not all of it need apply to this organism.
Class: Metabolism > Xenobiotics biodegradation and metabolism

Reactions
* 5-Carboxy-2-pentenoyl-CoA => (3S)-3-Hydroxyadipyl-CoA. 5-Carboxy-2-pentenoyl-CoA + H2O <=> (3S)-3-Hydroxyadipyl-CoA (R06942, EC 4.2.1.17). Catalysed by enoyl-CoA hydratase: A458_11210; 3-hydroxyacyl-CoA dehydrogenase / enoyl-CoA hydratase / 3-hydroxybutyryl-CoA epimerase / enoyl-CoA isomerase: fadB (A458_12155).
* (3S)-3-Hydroxyadipyl-CoA => 3-Oxoadipyl-CoA. (3S)-3-Hydroxyadipyl-CoA + NAD+ <=> 3-Oxoadipyl-CoA + NADH + H+ (R06941, EC 1.1.1.35). Catalysed by 3-hydroxyacyl-CoA dehydrogenase / enoyl-CoA hydratase / 3-hydroxybutyryl-CoA epimerase / enoyl-CoA isomerase: fadB.

Compounds on the reference map, across all species
Cyclohexanone; Cyclohexylamine; Cyclohexanol; 2-Hydroxycyclohexan-1-one; N-(6-Aminohexanoyl)-6-aminohexanoate; epsilon-Caprolactone; 3-Oxoadipyl-CoA; 6-Aminohexanoate; Cyclohexylsulfamate; 6-Hydroxyhexan-6-olide; trans-1,2-Cyclohexanediol; 1,8-Diazacyclotetradecane-2,9-dione; Adipate semialdehyde; 6-Hydroxyhexanoic acid; Adipate; Cyclohexane-1,2-dione; epsilon-Caprolactam; Cyclohexane; N-Cyclohexylformamide; Cyclohexyl isocyanide; cis-1,2-Cyclohexanediol; Adipyl-CoA; 5-Carboxy-2-pentenoyl-CoA; (3S)-3-Hydroxyadipyl-CoA; [N-(6-Aminohexanoyl)]n; 6-Aminohexanoate cyclic oligomer

Related pathways
* Benzoate degradation
